A KEGG organism pathway
Organism: Corynebacterium cystitidis (Prokaryotes > Bacteria > Actinomycetota > Corynebacterium)
Projected from a reference pathway through KEGG orthologs, so not all of it need apply to this organism.

## Genes
arsA (SAMEA4530656_0523): arsenical pump-driving ATPase [K01551; EC 7.3.2.7, 7.3.-.-]
secA2 (SAMEA4530656_1144): preprotein translocase subunit SecA [K03070; EC 7.4.2.8]
secA1 (SAMEA4530656_1766): preprotein translocase subunit SecA [K03070; EC 7.4.2.8]
secD (SAMEA4530656_0977): preprotein translocase subunit SecD [K03072]
secE (SAMEA4530656_2077): preprotein translocase subunit SecE [K03073]
secF (SAMEA4530656_0978): preprotein translocase subunit SecF [K03074]
secG (SAMEA4530656_1041): preprotein translocase subunit SecG [K03075]
secY (SAMEA4530656_2001): preprotein translocase subunit SecY [K03076]
sipT (SAMEA4530656_0815): signal peptidase I [K03100; EC 3.4.21.89]
lspA (SAMEA4530656_0749): lipoprotein signal peptidase [K03101; EC 3.4.23.36]
ffh (SAMEA4530656_0806): signal recognition particle protein [K03106; EC 3.6.5.4]
ftsY (SAMEA4530656_0805): fused signal recognition particle receptor [K03110]
tatA (SAMEA4530656_1102): sec-independent protein translocase protein TatA [K03116]
tatB (SAMEA4530656_1424): sec-independent protein translocase protein TatB [K03117]
tatC (SAMEA4530656_1103): sec-independent protein translocase protein TatC [K03118]

Name of this pathway: Protein export - Corynebacterium cystitidis
KEGG pathway ccys03060
Class: Genetic Information Processing > Folding, sorting and degradation

The protein export is the active transport of proteins from the cytoplasm to the exterior of the cell, or to the periplasmic compartment in Gram-negative bacteria. The sec dependent pathway is the general protein export system that transports newly synthesized proteins into or across the cell membrane. The translocation channel is formed from a conserved trimeric membrane protein complex, called the Sec61/SecY complex. The twin-arginine translocation (Tat) pathway is another protein transport system that transports folded proteins in bacteria, archaea, and chloroplasts. Many Tat systems comprise three functionally different membrane proteins, TatA, TatB, and TatC, but TatA and TatE seem to have overlapping functions, with TatA having by far the more important role.
